Organism: Hydrogenophaga borbori. Proteins placed by automatic annotation (unreviewed entries).

Sub-pathway: L-serine from 3-phospho-D-glycerate
Step 2 of 3: phosphoserine transaminase (EC 2.6.1.52). Genes: serC (DY262_03445, A0A372EMF2)
  O-phospho-L-serine + 2-oxoglutarate = 3-phosphooxypyruvate + L-glutamate [RHEA:14329]
  4-(phosphooxy)-L-threonine + 2-oxoglutarate = (R)-3-hydroxy-2-oxo-4-phosphooxybutanoate + L-glutamate [RHEA:16573]
Step 3 of 3: phosphoserine phosphatase (EC 3.1.3.3). Genes: serB (DY262_00540, A0A372EP12)
  O-phospho-D-serine + H2O = D-serine + phosphate [RHEA:24873]
  O-phospho-L-serine + H2O = L-serine + phosphate [RHEA:21208]

Pathway: L-serine biosynthesis (amino-acid biosynthesis) in Hydrogenophaga borbori.
